A KEGG organism pathway
Organism: Caldisphaera lagunensis (Prokaryotes > Archaea > Thermoproteota > Caldisphaera)
The steps and any description are KEGG's general ones. This genome's genes are matched to them by orthology.

[Reactions]
  D-Glucose 1-phosphate => dTDP-glucose. dTTP + D-Glucose 1-phosphate <=> Diphosphate + dTDP-glucose (R02328, EC 2.7.7.24). Catalysed by glucose-1-phosphate thymidylyltransferase: Calag_0942, Calag_0905; UDP-N-acetylglucosamine diphosphorylase / glucose-1-phosphate thymidylyltransferase / UDP-N-acetylgalactosamine diphosphorylase / glucosamine-1-phosphate N-acetyltransferase / galactosamine-1-phosphate N-acetyltransferase: Calag_0445.
  dTDP-glucose => dTDP-4-oxo-6-deoxy-D-glucose. dTDP-glucose <=> dTDP-4-oxo-6-deoxy-D-glucose + H2O (R06513, EC 4.2.1.46). Catalysed by dTDP-glucose 4,6-dehydratase: Calag_0943.

[Compounds on the reference map, across all species]
D-Glucose 1-phosphate; dTDP-glucose; dTDP-4-amino-4,6-dideoxy-D-glucose; Acarbose; dTDP-4-oxo-6-deoxy-D-glucose; Validamycin A; 2-epi-5-epi-Valiolone; 2-epi-5-epi-Valiolone 7-phosphate; 5-epi-Valiolone 7-phosphate; 5-epi-Valiolone; 2-Keto-5-epi-valiolone; Valienone; Valienone 7-phosphate; Salbostatin; Cetoniacytone A; Validoxylamine A; alpha-D-Sedoheptulopyranose 7-phosphate; Acarbose 7IV-phosphate; 5-epi-Valiolol 7-phosphate; 1-epi-Valienol 7-phosphate; 1,7-Diphospho-1-epi-valienol; NDP-1-epi-valienol 7-phosphate; dTDP-acarviose-7-phosphate; 1-epi-Valienol 1-phosphate; NDP-1-epi-valienol; Salbostatin 6'-phosphate; Validamine 7-phosphate; Validone 7-phosphate; Validoxylamine A 7'-phosphate; 2-Amino-5-epi-valiolone; 2-Aminovalienone; Cetoniacytone B; Validamycin B; Valienol 1-phosphate; GDP-valienol; Valienol 7-phosphate

The pathway described above: Acarbose and validamycin biosynthesis - Caldisphaera lagunensis
KEGG pathway clg00525
Class: Metabolism > Biosynthesis of other secondary metabolites

[Related pathways]
  Pentose phosphate pathway; Amino sugar and nucleotide sugar metabolism
